# Tyrosine metabolism - Mycobacterium marseillense
KEGG pathway mmal00350
Organism: Mycobacterium marseillense (Prokaryotes > Bacteria > Actinomycetota > Mycobacterium)
The steps and any description are KEGG's general ones. This genome's genes are matched to them by orthology.
Class: Metabolism > Amino acid metabolism

[Reactions]
* L-Tyrosine <=> 3-(4-Hydroxyphenyl)pyruvate. L-Tyrosine + 2-Oxoglutarate <=> 3-(4-Hydroxyphenyl)pyruvate + L-Glutamate (R00734, EC 2.6.1.9). Catalysed by histidinol-phosphate aminotransferase: CKJ54_01200, CKJ54_13870, CKJ54_09825.
* Homogentisate => 4-Maleylacetoacetate. Homogentisate + Oxygen <=> 4-Maleylacetoacetate (R02519, EC 1.13.11.5). Catalysed by homogentisate 1,2-dioxygenase: CKJ54_18395.
* 3,4-Dihydroxyphenylacetaldehyde => 3,4-Dihydroxyphenylacetate. 3,4-Dihydroxyphenylacetaldehyde + NAD+ + H2O <=> 3,4-Dihydroxyphenylacetate + NADH + H+ (R03300, EC 1.2.1.39). Catalysed by phenylacetaldehyde dehydrogenase: CKJ54_09070, CKJ54_11730.
* 3,4-Dihydroxyphenylacetate => Homovanillate. S-Adenosyl-L-methionine + 3,4-Dihydroxyphenylacetate <=> S-Adenosyl-L-homocysteine + Homovanillate (R03304, EC 2.1.1.6). Catalysed by catechol O-methyltransferase: CKJ54_13315.
* Tyramine => 4-Hydroxyphenylacetaldehyde. Tyramine + H2O + Oxygen <=> 4-Hydroxyphenylacetaldehyde + Ammonia + Hydrogen peroxide (R02382, EC 1.4.3.4). Catalysed by monoamine oxidase: CKJ54_00815, CKJ54_18585, CKJ54_05650.
* 4-Hydroxyphenylacetaldehyde <=> 4-Hydroxyphenylacetate. 4-Hydroxyphenylacetaldehyde + NAD+ + H2O <=> 4-Hydroxyphenylacetate + NADH + H+ (R02695, EC 1.2.1.39). Catalysed by phenylacetaldehyde dehydrogenase: CKJ54_09070, CKJ54_11730.
* 2,4-Dihydroxyhept-2-enedioate => Succinate semialdehyde. Succinate semialdehyde + Pyruvate <=> 2,4-Dihydroxyhept-2-enedioate (R01647, EC 4.1.2.52). Catalysed by 4-hydroxy-2-oxoheptanedioate aldolase: CKJ54_08335, CKJ54_23560.
* Succinate semialdehyde => Succinate. Succinate semialdehyde + NAD+ + H2O <=> Succinate + NADH + H+ (R00713, EC 1.2.1.16). Catalysed by succinate-semialdehyde dehydrogenase / glutarate-semialdehyde dehydrogenase: CKJ54_13190, CKJ54_23105.
* Succinate semialdehyde => Succinate. Succinate semialdehyde + NADP+ + H2O <=> Succinate + NADPH + H+ (R00714, EC 1.2.1.16, 1.2.1.79). Catalysed by succinate-semialdehyde dehydrogenase / glutarate-semialdehyde dehydrogenase: CKJ54_13190, CKJ54_23105.
* Dopamine => 3,4-Dihydroxyphenylacetaldehyde. Dopamine + H2O + Oxygen <=> 3,4-Dihydroxyphenylacetaldehyde + Ammonia + Hydrogen peroxide (R04300, EC 1.4.3.4). Catalysed by monoamine oxidase: CKJ54_00815, CKJ54_18585, CKJ54_05650.
* Dopamine => 3-Methoxytyramine. S-Adenosyl-L-methionine + Dopamine <=> S-Adenosyl-L-homocysteine + 3-Methoxytyramine (R04301, EC 2.1.1.6). Catalysed by catechol O-methyltransferase: CKJ54_13315.
* 3-Methoxytyramine => 3-Methoxy-4-hydroxyphenylacetaldehyde. 3-Methoxytyramine + H2O + Oxygen <=> 3-Methoxy-4-hydroxyphenylacetaldehyde + Hydrogen peroxide + Ammonia (R04890, EC 1.4.3.4). Catalysed by monoamine oxidase: CKJ54_00815, CKJ54_18585, CKJ54_05650.
* L-Noradrenaline => 3,4-Dihydroxymandelaldehyde. L-Noradrenaline + H2O + Oxygen <=> 3,4-Dihydroxymandelaldehyde + Ammonia + Hydrogen peroxide (R02532, EC 1.4.3.4). Catalysed by monoamine oxidase: CKJ54_00815, CKJ54_18585, CKJ54_05650.
* 3,4-Dihydroxymandelate <=> 3-Methoxy-4-hydroxymandelate. S-Adenosyl-L-methionine + 3,4-Dihydroxymandelate <=> S-Adenosyl-L-homocysteine + 3-Methoxy-4-hydroxymandelate (R04887, EC 2.1.1.6). Catalysed by catechol O-methyltransferase: CKJ54_13315.
* L-Noradrenaline => L-Normetanephrine. S-Adenosyl-L-methionine + L-Noradrenaline <=> S-Adenosyl-L-homocysteine + L-Normetanephrine (R02534, EC 2.1.1.6). Catalysed by catechol O-methyltransferase: CKJ54_13315.
* L-Normetanephrine => 3-Methoxy-4-hydroxyphenylglycolaldehyde. L-Normetanephrine + H2O + Oxygen <=> 3-Methoxy-4-hydroxyphenylglycolaldehyde + Ammonia + Hydrogen peroxide (R04893, EC 1.4.3.4). Catalysed by monoamine oxidase: CKJ54_00815, CKJ54_18585, CKJ54_05650.
* L-Adrenaline => 3,4-Dihydroxymandelaldehyde. L-Adrenaline + H2O + Oxygen <=> 3,4-Dihydroxymandelaldehyde + Methylamine + Hydrogen peroxide (R02919, EC 1.4.3.4). Catalysed by monoamine oxidase: CKJ54_00815, CKJ54_18585, CKJ54_05650.
* L-Adrenaline => L-Metanephrine. S-Adenosyl-L-methionine + L-Adrenaline <=> S-Adenosyl-L-homocysteine + L-Metanephrine (R02920, EC 2.1.1.6). Catalysed by catechol O-methyltransferase: CKJ54_13315.
* L-Metanephrine => 3-Methoxy-4-hydroxyphenylglycolaldehyde. L-Metanephrine + H2O + Oxygen <=> 3-Methoxy-4-hydroxyphenylglycolaldehyde + Hydrogen peroxide + Methylamine (R04894, EC 1.4.3.4). Catalysed by monoamine oxidase: CKJ54_00815, CKJ54_18585, CKJ54_05650.
* 3,4-Dihydroxyphenylethyleneglycol <=> 3,4-Dihydroxymandelaldehyde. 3,4-Dihydroxyphenylethyleneglycol + NAD+ <=> 3,4-Dihydroxymandelaldehyde + NADH + H+ (R04880, EC 1.1.1.1). Catalysed by S-(hydroxymethyl)glutathione dehydrogenase / alcohol dehydrogenase: CKJ54_09185, CKJ54_02925; alcohol dehydrogenase, propanol-preferring: CKJ54_12165.
* 3,4-Dihydroxyphenylethyleneglycol => 3-Methoxy-4-hydroxyphenylethyleneglycol. S-Adenosyl-L-methionine + 3,4-Dihydroxyphenylethyleneglycol <=> S-Adenosyl-L-homocysteine + 3-Methoxy-4-hydroxyphenylethyleneglycol (R04881, EC 2.1.1.6). Catalysed by catechol O-methyltransferase: CKJ54_13315.
